Organism: Providencia rustigianii DSM 4541. Proteins placed by automatic annotation (unreviewed entries).

Sub-pathway: L-glutamate from L-proline
Step 2 of 2: L-glutamate gamma-semialdehyde dehydrogenase (EC 1.2.1.88); proline dehydrogenase (EC 1.5.5.2). Genes: PROVRUST_05429 (D1NZS4)
  L-glutamate 5-semialdehyde + NAD(+) + H2O = L-glutamate + NADH + 2 H(+) [RHEA:30235]
  L-proline + a quinone = (S)-1-pyrroline-5-carboxylate + a quinol + H(+) [RHEA:23784]

Pathway: L-proline degradation into L-glutamate (amino-acid degradation) in Providencia rustigianii DSM 4541.
